Sphingolipid metabolism in Clostridia bacterium CIM:MAG 232 (metagenomic species pangenome msp_1021)
Subsystem of Gut microbiome atlas model msp_1021, a genome-scale metabolic model of Clostridia bacterium CIM:MAG 232 (metagenomic species pangenome msp_1021). It holds 4 reactions.
The model file names no subsystems; reactions are grouped by the subsystem or pathway that their identifiers have in BiGG, VMH, KEGG or MetaCyc, so a group may be only a fragment of its pathway.

reaction | equation | compartment | EC | gene rule | PMID
rxn02409: beta-D-Galactosyl-1,4-beta-D-glucosylceramide galactohydrolase | H2O + LacCer -> beta D-Galactose + Glucocerebroside | cytosol | 3.2.1.23 | - | -
rxn01089: D-Glucosyl-N-acylsphingosine glucohydrolase | H2O + Glucocerebroside -> D-Glucose + Ceramide | cytosol | 3.2.1.45 | - | -
rxn02821: Acylneuraminyl hydrolase | H2O + GM4 -> Neu5Ac + Cerebroside | cytosol | 3.2.1.18 | - | -
rxn11567: beta-D-Galactosyl-1,4-beta-D-glucosylceramide galactohydrolase | H2O + LacCer -> Galactose + Glucocerebroside | cytosol | 3.2.1.23 | - | -